Menaquinone biosynthesis in Marmota monax

Class: Quinol/quinone metabolism. Proteins placed by automatic annotation (unreviewed entries).

Member: 4-hydroxybenzoate polyprenyltransferase (EC 2.5.1.39). Genes: MONAX_5E014509 (A0A5E4BHJ7)
  menadiol + (2E,6E,10E)-geranylgeranyl diphosphate = menaquinol-4 + diphosphate [RHEA:74083]
  all-trans-decaprenyl diphosphate + 4-hydroxybenzoate = 4-hydroxy-3-(all-trans-decaprenyl)benzoate + diphosphate [RHEA:44564]
